Urea cycle in Orenia marismortui

Class: Nitrogen metabolism. Proteins placed by automatic annotation (unreviewed entries).

Sub-pathway: L-ornithine and urea from L-arginine
Step 1 of 1: arginase (EC 3.5.3.1). Genes: C7959_1174 (A0A4R8GXI0)
  L-arginine + H2O = urea + L-ornithine [RHEA:20569]
